Organism: Helopsaltes ochotensis. Proteins placed by automatic annotation (unreviewed entries).

Sub-pathway: 7,8-dihydroneopterin triphosphate from GTP
Step 1 of 1: GTP cyclohydrolase I (EC 3.5.4.16). Genes: Gch1 (LOCOCH_R06579, A0A7L1RMX4)
  GTP + H2O = 7,8-dihydroneopterin 3'-triphosphate + formate + H(+) [RHEA:17473]

Pathway: 7,8-dihydroneopterin triphosphate biosynthesis (cofactor biosynthesis) in Helopsaltes ochotensis.
